Cellular respiration > oxidative phosphorylation > alternative NAD(P)H dehydrogenase activities > type-II NAD(P)H dehydrogenase activities > NAD(P)H dehydrogenase (NDA)
Asparagus officinalis, MapMan bin assignment (PLAZA 5.0)

Identifier: 2.4.2.1.1
Parent bin: Cellular respiration > oxidative phosphorylation > alternative NAD(P)H dehydrogenase activities > type-II NAD(P)H dehydrogenase activities

Genes assigned to this bin (2):
- evm.TU.AsparagusV1_02.260.V1.1
- evm.TU.AsparagusV1_03.2229.V1.1
